L-lysine biosynthesis via DAP pathway in Streptomyces cahuitamycinicus

Class: Amino-acid biosynthesis. Proteins placed by automatic annotation (unreviewed entries).

Sub-pathway: (S)-tetrahydrodipicolinate from L-aspartate
Step 1 of 4: aspartate kinase (EC 2.7.2.4). Genes: C1J00_27980 (A0A2N8TJ26)
  L-aspartate + ATP = 4-phospho-L-aspartate + ADP [RHEA:23776]
Step 2 of 4: aspartate-semialdehyde dehydrogenase (EC 1.2.1.11). Genes: asd (C1J00_27975, A0A2N8TJ33), asd (C1J00_08305, A0A2N8TUB7)
  L-aspartate 4-semialdehyde + phosphate + NADP(+) = 4-phospho-L-aspartate + NADPH + H(+) [RHEA:24284]
Step 3 of 4: 4-hydroxy-tetrahydrodipicolinate synthase (EC 4.3.3.7). Genes: dapA (C1J00_28735, A0A2N8TIM1)
  L-aspartate 4-semialdehyde + pyruvate = (2S,4S)-4-hydroxy-2,3,4,5-tetrahydrodipicolinate + H2O + H(+) [RHEA:34171]
Step 4 of 4: 4-hydroxy-tetrahydrodipicolinate reductase (EC 1.17.1.8). Genes: dapB (C1J00_28760, A0A2N8TIN8)
  (S)-2,3,4,5-tetrahydrodipicolinate + NADP(+) + H2O = (2S,4S)-4-hydroxy-2,3,4,5-tetrahydrodipicolinate + NADPH + H(+) [RHEA:35331]
  (S)-2,3,4,5-tetrahydrodipicolinate + NAD(+) + H2O = (2S,4S)-4-hydroxy-2,3,4,5-tetrahydrodipicolinate + NADH + H(+) [RHEA:35323]

Sub-pathway: LL-2,6-diaminopimelate from (S)-tetrahydrodipicolinate (succinylase route)
Step 1 of 3: 2,3,4,5-tetrahydropyridine-2,6-dicarboxylate N-succinyltransferase (EC 2.3.1.117). Genes: dapD (C1J00_38190, A0A2N8TDU4)
  (S)-2,3,4,5-tetrahydrodipicolinate + succinyl-CoA + H2O = (S)-2-succinylamino-6-oxoheptanedioate + CoA [RHEA:17325]

Sub-pathway: DL-2,6-diaminopimelate from LL-2,6-diaminopimelate
Step 1 of 1: diaminopimelate epimerase (EC 5.1.1.7). Genes: dapF (C1J00_30740, A0A2N8THP0)
  (2S,6S)-2,6-diaminopimelate = meso-2,6-diaminopimelate [RHEA:15393]

Sub-pathway: L-lysine from DL-2,6-diaminopimelate
Step 1 of 1: diaminopimelate decarboxylase (EC 4.1.1.20). Genes: lysA (C1J00_07190, A0A2N8TV59)
  meso-2,6-diaminopimelate + H(+) = L-lysine + CO2 [RHEA:15101]
